Organism: Aegilops tauschii
Source: MapMan bin assignment (PLAZA 5.0)

Genes assigned to this bin (4):
AET6Gv20064600 AET7Gv20079800 AET2Gv20708400 AET6Gv20015200

MapMan bin: Photosynthesis > calvin cycle > ribulose-1,5-bisphosphat carboxylase/oxygenase (RuBisCo) activity > RuBisCo assembly > CPN60 chaperonin heterodimer > subunit beta
Identifier: 1.2.1.2.1.2
Parent bin: Photosynthesis > calvin cycle > ribulose-1,5-bisphosphat carboxylase/oxygenase (RuBisCo) activity > RuBisCo assembly > CPN60 chaperonin heterodimer
